Gluconeogenesis in Trichuris trichiura

Class: Carbohydrate biosynthesis. Proteins placed by automatic annotation (unreviewed entries).

Member: fructose-bisphosphatase (EC 3.1.3.11). Genes: TTRE_0000428701 (A0A077Z8N6), TTRE_0000758801 (A0A077ZFV1)
  beta-D-fructose 1,6-bisphosphate + H2O = beta-D-fructose 6-phosphate + phosphate [RHEA:11064]
Member: triose-phosphate isomerase (EC 5.3.1.1). Genes: TTRE_0000631201 (A0A077ZC84)
  D-glyceraldehyde 3-phosphate = dihydroxyacetone phosphate [RHEA:18585]
Other members. Genes: TTRE_0000229201 (A0A077Z2U9), TTRE_0000371701 (A0A077Z9S3)
